Clusters of the STRING functional association network
Organism: Arachis hypogaea

Leucine Rich repeat, and Leucine-rich repeats, typical (most populated) subfamily: Ahy_B03g062142, Ahy_B03g068720, Ahy_A07g037137, Ahy_A03g015994, Ahy_A02g006332
Mixed, incl. pH reduction, and Receptor-like protein 23-like: Ahy_B07g087927, Ahy_B04g073325, Ahy_B01g052193, Ahy_A05g021980, Ahy_A02g005020, Ahy_A02g006644, Ahy_A02g009611
Mixed, incl. Negative regulation of secondary growth, and TIR domain: Ahy_B04g073321, Ahy_B03g066136, Ahy_A10g047220, Ahy_A09g044606, Ahy_A04g018134
Mixed, incl. Sensing of DNA Double Strand Breaks, and Helicase superfamily 1/2, DinG/Rad3-like: Ahy_B10g101609, Ahy_B10g105315, Ahy_B09g095816, Ahy_B09g095981, Ahy_B09g099692, Ahy_B07g087374, Ahy_B06g079777, Ahy_B06g084001, Ahy_B06g085041, Ahy_B05g074535, Ahy_B05g075275, Ahy_B05g077773, Ahy_B05g079514, Ahy_B04g069169, Ahy_B04g069212, Ahy_B02g058287, Ahy_B01g054927, Ahy_A10g047308, Ahy_A10g047805, Ahy_A09g041892, Ahy_A09g045521, Ahy_A08g039158, Ahy_A08g040181, Ahy_A07g032367, Ahy_A07g034871, Ahy_A07g037357, Ahy_A06g027792, Ahy_A06g029959, Ahy_A05g022891, Ahy_A05g023441, Ahy_A05g024424, Ahy_A05g025487, Ahy_A04g018936, Ahy_A04g021436, Ahy_A03g014844, Ahy_A02g008339, Ahy_A01g002979
Mixed, incl. Sensing of DNA Double Strand Breaks, and 5-flap endonuclease activity: Ahy_B10g105315, Ahy_B09g095816, Ahy_B09g095981, Ahy_B09g099692, Ahy_B07g087374, Ahy_B06g079777, Ahy_B06g084001, Ahy_B06g085041, Ahy_B05g074535, Ahy_B05g075275, Ahy_B05g077773, Ahy_B05g079514, Ahy_B04g069169, Ahy_B02g058287, Ahy_B01g054927, Ahy_A10g047308, Ahy_A10g047805, Ahy_A09g041892, Ahy_A09g045521, Ahy_A08g039158, Ahy_A08g040181, Ahy_A07g032367, Ahy_A07g034871, Ahy_A07g037357, Ahy_A06g027792, Ahy_A05g022891, Ahy_A05g023441, Ahy_A05g024424, Ahy_A05g025487, Ahy_A04g021436, Ahy_A03g014844
Mixed, incl. Sensing of DNA Double Strand Breaks, and HRDC domain: Ahy_B10g105315, Ahy_B09g095981, Ahy_B09g099692, Ahy_B07g087374, Ahy_B06g084001, Ahy_B06g085041, Ahy_B05g074535, Ahy_B05g079514, Ahy_B04g069169, Ahy_B02g058287, Ahy_A10g047308, Ahy_A10g047805, Ahy_A09g045521, Ahy_A08g039158, Ahy_A08g040181, Ahy_A07g032367, Ahy_A07g037357, Ahy_A06g027792, Ahy_A05g022891, Ahy_A05g024424, Ahy_A05g025487, Ahy_A03g014844
Mixed, incl. Sensing of DNA Double Strand Breaks, and HRDC domain: Ahy_B09g095981, Ahy_B09g099692, Ahy_B07g087374, Ahy_B06g084001, Ahy_B05g074535, Ahy_B05g079514, Ahy_A10g047805, Ahy_A09g045521, Ahy_A08g039158, Ahy_A08g040181, Ahy_A07g037357, Ahy_A06g027792, Ahy_A05g022891, Ahy_A05g025487
Mixed, incl. Mre11 complex, and ATM, catalytic domain: Ahy_B09g095981, Ahy_B07g087374, Ahy_A10g047805, Ahy_A08g039158, Ahy_A08g040181, Ahy_A07g037357, Ahy_A06g027792
Mixed, incl. UME domain, and Helix-turn-helix domain: Ahy_B09g099692, Ahy_B05g074535, Ahy_B05g079514, Ahy_A09g045521, Ahy_A05g022891, Ahy_A05g025487
Sensing of DNA Double Strand Breaks: Ahy_B06g085041, Ahy_B04g069169, Ahy_A10g047308, Ahy_A07g032367, Ahy_A03g014844
Mixed, incl. UME domain, and Helix-turn-helix domain: Ahy_B09g095816, Ahy_B05g075275, Ahy_B01g054927, Ahy_A09g041892, Ahy_A07g034871, Ahy_A05g023441
Receptor-like protein 23-like, and Leucine rich repeat N-terminal domain: Ahy_B06g085439, Ahy_B05g073876, Ahy_A07g031951, Ahy_A04g017706, Ahy_A02g005013
Mixed, incl. Sensing of DNA Double Strand Breaks, and Double-strand break repair involved in meiotic recombination: Ahy_B10g101609, Ahy_B04g069212, Ahy_A06g029959, Ahy_A04g018936, Ahy_A02g008339, Ahy_A01g002979
Mixed, incl. DNA topoisomerase type I (single strand cut, ATP-independent) activity, and ATP-dependent DNA helicase RecQ, zinc-binding domain: A0A444WUE1, Ahy_B10g105013, Ahy_B09g096375, Ahy_B08g089281, Ahy_B08g093913, Ahy_B08g094246, Ahy_B06g081396, Ahy_B06g081999, Ahy_B06g084783, Ahy_B05g076305, Ahy_B04g069069, Ahy_B04g069238, Ahy_B04g073529, Ahy_B04g073543, Ahy_B03g065334, Ahy_B01g055075, Ahy_A08g040948, Ahy_A07g035635, Ahy_A07g036347, Ahy_A06g029992, Ahy_A05g022284, Ahy_A04g017879, Ahy_A04g021518, Ahy_A03g010187, Ahy_A03g013766, Ahy_A01g001519
Mixed, incl. DNA topoisomerase type I (single strand cut, ATP-independent) activity, and ATP-dependent DNA helicase RecQ, zinc-binding domain: Ahy_B10g105013, Ahy_B09g096375, Ahy_B08g089281, Ahy_B08g094246, Ahy_B06g081396, Ahy_B05g076305, Ahy_B04g069069, Ahy_B04g069238, Ahy_B04g073529, Ahy_B04g073543, Ahy_B03g065334, Ahy_B01g055075, Ahy_A07g035635, Ahy_A06g029992, Ahy_A05g022284, Ahy_A04g017879, Ahy_A04g021518, Ahy_A03g010187, Ahy_A01g001519
Mixed, incl. DNA topoisomerase type I (single strand cut, ATP-independent) activity, and ATP-dependent DNA helicase RecQ, zinc-binding domain: Ahy_B10g105013, Ahy_B08g094246, Ahy_B06g081396, Ahy_B05g076305, Ahy_B04g069069, Ahy_B04g073543, Ahy_B03g065334, Ahy_B01g055075, Ahy_A07g035635, Ahy_A06g029992, Ahy_A04g017879, Ahy_A03g010187
DNA topoisomerase type I (single strand cut, ATP-independent) activity, and Replication factor A protein 2: Ahy_B08g094246, Ahy_B05g076305, Ahy_B04g069069, Ahy_B04g073543, Ahy_B01g055075
Mixed, incl. MUS81, winged helix domain, and DNA topoisomerase I, type IA: Ahy_B10g105013, Ahy_A07g035635, Ahy_A06g029992, Ahy_A04g017879, Ahy_A03g010187
DNA topoisomerase 3-like, TOPRIM domain, and Replication factor A protein 2: Ahy_B08g089281, Ahy_B04g073529, Ahy_A05g022284, Ahy_A04g021518, Ahy_A01g001519
ERCC4 domain, and DNA topoisomerase 3-like, TOPRIM domain: A0A444WUE1, Ahy_B08g093913, Ahy_B06g081999, Ahy_A08g040948, Ahy_A07g036347
Mixed, incl. BRCT domain-containing protein At4g02110-like, and DNA replication ATP-dependent helicase/nuclease Dna2/JHS1, DEXXQ-box helicase domain: Ahy_A09g045303, Ahy_A07g034752, Ahy_A06g026146, Ahy_A06g029748, Ahy_A05g021738
DNA recombination and repair protein Rad51-like, C-terminal: Ahy_B09g098976, Ahy_B08g094138, Ahy_B07g086300, Ahy_B04g069004, Ahy_B03g067864, Ahy_A10g050214, Ahy_A09g042402, Ahy_A07g036488, Ahy_A05g023615, Ahy_A03g016476, Ahy_A01g001764
Mixed, incl. Leucine rich repeat 4, and Virus X resistance protein-like, coiled-coil domain: Ahy_B04g071144, Ahy_A07g031619, Ahy_A04g018466, Ahy_A04g019065, Ahy_A04g021260, Ahy_A02g005897
Rad51, and BRCA2 repeat: Ahy_B09g098976, Ahy_B04g069004, Ahy_A10g050214, Ahy_A09g042402, Ahy_A05g023615
Polymerase switching, and DNA replication proofreading: A0A444WQ51, A0A444WQ76, A0A444WRT1, Ahy_B10g100576, Ahy_B10g101636, Ahy_B10g103723, Ahy_B10g104059, Ahy_B10g105412, Ahy_B10g105612, Ahy_B10g106119, Ahy_B09g096651, Ahy_B09g097288, Ahy_B08g089285, Ahy_B08g090398, Ahy_B08g090763, Ahy_B06g080146, Ahy_B05g074015, Ahy_B05g074019, Ahy_B05g079313, Ahy_B05g079772, Ahy_B04g071922, Ahy_B03g064184, Ahy_B03g067192, Ahy_B03g068584, Ahy_B03g068633, Ahy_B02g059836, Ahy_B01g052335, Ahy_B01g054117, Ahy_B01g054484, Ahy_A10g047154, Ahy_A10g047578, Ahy_A10g047754, Ahy_A10g048312, Ahy_A10g049056, Ahy_A10g050548, Ahy_A10g051249, Ahy_A08g038266, Ahy_A08g040944, Ahy_A07g032894, Ahy_A07g033692, Ahy_A07g033718, Ahy_A07g033764, Ahy_A06g026732, Ahy_A06g027374, Ahy_A06g030023, Ahy_A05g022004, Ahy_A05g021998, Ahy_A04g018392, Ahy_A03g013395, Ahy_A03g015730, Ahy_A03g017008, Ahy_A03g016958, Ahy_A02g008494, Ahy_A01g001661, Ahy_A01g001660, Ahy_A01g002505, Ahy_A01g002334, Ahy_A01g002580, Ahy_A01g003952, Ahy_A01g004467
Polymerase switching, and DNA replication proofreading: A0A444WRT1, Ahy_B10g100576, Ahy_B10g101636, Ahy_B10g103723, Ahy_B09g096651, Ahy_B09g097288, Ahy_B08g089285, Ahy_B08g090398, Ahy_B08g090763, Ahy_B06g080146, Ahy_B05g074015, Ahy_B05g074019, Ahy_B05g079313, Ahy_B05g079772, Ahy_B04g071922, Ahy_B03g064184, Ahy_B03g068633, Ahy_B01g052335, Ahy_B01g054117, Ahy_A10g047754, Ahy_A10g049056, Ahy_A10g050548, Ahy_A10g051249, Ahy_A08g038266, Ahy_A08g040944, Ahy_A07g032894, Ahy_A07g033692, Ahy_A06g026732, Ahy_A06g030023, Ahy_A04g018392, Ahy_A03g013395, Ahy_A03g017008, Ahy_A03g016958, Ahy_A02g008494, Ahy_A01g001661, Ahy_A01g001660, Ahy_A01g002580, Ahy_A01g004467
Polymerase switching, and DNA replication proofreading: A0A444WRT1, Ahy_B10g103723, Ahy_B09g096651, Ahy_B09g097288, Ahy_B08g090398, Ahy_B08g090763, Ahy_B06g080146, Ahy_B05g074015, Ahy_B05g079772, Ahy_B04g071922, Ahy_B03g064184, Ahy_B01g052335, Ahy_A10g047754, Ahy_A10g050548, Ahy_A10g051249, Ahy_A08g038266, Ahy_A08g040944, Ahy_A07g032894, Ahy_A07g033692, Ahy_A06g026732, Ahy_A04g018392, Ahy_A03g017008, Ahy_A03g016958, Ahy_A01g001661, Ahy_A01g002580, Ahy_A01g004467
DNA polymerase complex, and PCNA complex: Ahy_B09g096651, Ahy_B09g097288, Ahy_B08g090398, Ahy_B08g090763, Ahy_B06g080146, Ahy_B05g074015, Ahy_B05g079772, Ahy_B04g071922, Ahy_B01g052335, Ahy_A10g047754, Ahy_A10g051249, Ahy_A08g040944, Ahy_A07g033692, Ahy_A06g026732, Ahy_A03g017008, Ahy_A01g002580
Mixed, incl. DNA polymerase type-B family, and DNA polymerase delta subunit, OB-fold domain: Ahy_B08g090763, Ahy_B06g080146, Ahy_B05g079772, Ahy_B04g071922, Ahy_A08g040944, Ahy_A03g017008
Mixed, incl. Alpha DNA polymerase:primase complex, and XPG I-region: Ahy_B09g096651, Ahy_B09g097288, Ahy_B08g090398, Ahy_B05g074015, Ahy_B01g052335, Ahy_A10g051249, Ahy_A06g026732, Ahy_A01g002580
Mixed, incl. Proliferating cell nuclear antigen, PCNA, conserved site, and RNA ligase: A0A444WRT1, Ahy_B10g103723, Ahy_A08g038266, Ahy_A04g018392, Ahy_A03g016958, Ahy_A01g004467
Mixed, incl. Ctf18 RFC-like complex, and DNA polymerase III, subunit gamma/ tau, N-terminal: Ahy_B10g100576, Ahy_B10g101636, Ahy_B08g089285, Ahy_B05g074019, Ahy_B05g079313, Ahy_B03g068633, Ahy_B01g054117, Ahy_A10g049056, Ahy_A06g030023, Ahy_A03g013395, Ahy_A02g008494, Ahy_A01g001660
Ctf18 RFC-like complex, and DNA polymerase III, subunit gamma/ tau, N-terminal: Ahy_B05g074019, Ahy_B05g079313, Ahy_B01g054117, Ahy_A06g030023, Ahy_A02g008494
DNA polymerase type-B family, and DNA polymerase alpha subunit B N-terminal: Ahy_B10g101636, Ahy_B08g089285, Ahy_B03g068633, Ahy_A03g013395, Ahy_A01g001660
DNA replication factor C complex, and Checkpoint clamp complex: A0A444WQ51, A0A444WQ76, Ahy_B10g104059, Ahy_B10g105412, Ahy_B10g105612, Ahy_B10g106119, Ahy_B03g067192, Ahy_B03g068584, Ahy_B02g059836, Ahy_B01g054484, Ahy_A10g047154, Ahy_A10g047578, Ahy_A10g048312, Ahy_A07g033718, Ahy_A07g033764, Ahy_A06g027374, Ahy_A05g022004, Ahy_A05g021998, Ahy_A03g015730, Ahy_A01g002505, Ahy_A01g002334, Ahy_A01g003952
DNA replication factor C complex, and Hus1-like protein: A0A444WQ76, Ahy_B10g105612, Ahy_B10g106119, Ahy_B03g067192, Ahy_B01g054484, Ahy_A10g047154, Ahy_A10g047578, Ahy_A10g048312, Ahy_A07g033718, Ahy_A07g033764, Ahy_A06g027374, Ahy_A03g015730, Ahy_A01g002505, Ahy_A01g002334, Ahy_A01g003952
Checkpoint clamp complex, and Replication factor C, C-terminal: Ahy_B10g106119, Ahy_A10g047578, Ahy_A07g033718, Ahy_A06g027374, Ahy_A01g002334, Ahy_A01g003952
Replication factor C, C-terminal, and Hus1-like protein: A0A444WQ76, Ahy_B10g105612, Ahy_B01g054484, Ahy_A10g047154, Ahy_A10g048312
Error-prone translesion synthesis, and Delta DNA polymerase complex: Ahy_B06g081039, Ahy_B06g083177, Ahy_B05g078518, Ahy_B05g078500, Ahy_B03g062018, Ahy_A07g035786, Ahy_A07g037214, Ahy_A06g026637, Ahy_A06g027394, Ahy_A05g025131, Ahy_A05g025098
impB/mucB/samB family C-terminal domain, and Zeta DNA polymerase complex: Ahy_B05g078518, Ahy_B05g078500, Ahy_B03g062018, Ahy_A07g035786, Ahy_A06g027394
